CDP-diacylglycerol biosynthesis in Bombus vosnesenskii

Class: Phospholipid metabolism. Proteins placed by automatic annotation (unreviewed entries).

Sub-pathway: CDP-diacylglycerol from sn-glycerol 3-phosphate
Step 3 of 3: phosphatidate cytidylyltransferase (EC 2.7.7.41). Genes: LOC117234465 (A0A6J3KFC5), LOC117234658 (A0A6J3KGF7)
  a 1,2-diacyl-sn-glycero-3-phosphate + CTP + H(+) = a CDP-1,2-diacyl-sn-glycerol + diphosphate [RHEA:16229]
